NAD(+) biosynthesis in Rhizoclosmatium globosum

Class: Cofactor biosynthesis. Proteins placed by automatic annotation (unreviewed entries).

Sub-pathway: nicotinamide D-ribonucleotide from 5-phospho-alpha-D-ribose 1-diphosphate and nicotinamide
Step 1 of 1: nicotinamide phosphoribosyltransferase (EC 2.4.2.12). Genes: BCR33DRAFT_757673 (A0A1Y2CL21)
  beta-nicotinamide D-ribonucleotide + diphosphate = 5-phospho-alpha-D-ribose 1-diphosphate + nicotinamide + H(+) [RHEA:16149]

Sub-pathway: nicotinate D-ribonucleotide from nicotinate
Step 1 of 1: nicotinate phosphoribosyltransferase (EC 6.3.4.21). Genes: BCR33DRAFT_765433 (A0A1Y2CFF6)
  5-phospho-alpha-D-ribose 1-diphosphate + nicotinate + ATP + H2O = nicotinate beta-D-ribonucleotide + ADP + phosphate + diphosphate [RHEA:36163]

Sub-pathway: quinolinate from L-kynurenine
Step 2 of 3: kynureninase (EC 3.7.1.3). Genes: BNA5 (BCR33DRAFT_674747, A0A1Y2D2G1)
  3-hydroxy-L-kynurenine + H2O = 3-hydroxyanthranilate + L-alanine + H(+) [RHEA:25143]
  L-kynurenine + H2O = anthranilate + L-alanine + H(+) [RHEA:16813]
Step 3 of 3: 3-hydroxyanthranilate 3,4-dioxygenase (EC 1.13.11.6). Genes: BNA1 (BCR33DRAFT_716286, A0A1Y2CF03)
  3-hydroxyanthranilate + O2 = (2Z,4Z)-2-amino-3-carboxymuconate 6-semialdehyde [RHEA:17953]

Sub-pathway: nicotinate D-ribonucleotide from quinolinate
Step 1 of 1: nicotinate-nucleotide diphosphorylase (carboxylating) (EC 2.4.2.19). Genes: BCR33DRAFT_713856 (A0A1Y2CR80)
  nicotinate beta-D-ribonucleotide + CO2 + diphosphate = quinolinate + 5-phospho-alpha-D-ribose 1-diphosphate + 2 H(+) [RHEA:12733]

Sub-pathway: deamido-NAD(+) from nicotinate D-ribonucleotide
Step 1 of 1: nicotinate-nucleotide adenylyltransferase (EC 2.7.7.18); nicotinamide-nucleotide adenylyltransferase (EC 2.7.7.1). Genes: BCR33DRAFT_698798 (A0A1Y2C5V2)
  nicotinate beta-D-ribonucleotide + ATP + H(+) = deamido-NAD(+) + diphosphate [RHEA:22860]
  beta-nicotinamide D-ribonucleotide + ATP + H(+) = diphosphate + NAD(+) [RHEA:21360]

Sub-pathway: NAD(+) from deamido-NAD(+) (L-Gln route)
Step 1 of 1: NAD(+) synthase (glutamine-hydrolyzing) (EC 6.3.5.1). Genes: BCR33DRAFT_755023 (A0A1Y2BHI3)
  deamido-NAD(+) + L-glutamine + ATP + H2O = L-glutamate + AMP + diphosphate + NAD(+) + H(+) [RHEA:24384]
